Organism: Sulfobacillus acidophilus DSM 10332. Proteins placed by automatic annotation (unreviewed entries).

Member: beta-ketoacyl-[acyl-carrier-protein] synthase III (EC 2.3.1.180); branched-chain beta-ketoacyl-[acyl-carrier-protein] synthase (EC 2.3.1.300). Genes: fabH (Sulac_2437, G8TVI1)
  malonyl-[ACP] + acetyl-CoA + H(+) = 3-oxobutanoyl-[ACP] + CO2 + CoA [RHEA:12080]
  2-methylpropanoyl-CoA + malonyl-[ACP] + H(+) = 4-methyl-3-oxopentanoyl-[ACP] + CO2 + CoA [RHEA:42268]
  3-methylbutanoyl-CoA + malonyl-[ACP] + H(+) = 5-methyl-3-oxohexanoyl-[ACP] + CO2 + CoA [RHEA:42272]
  (2S)-2-methylbutanoyl-CoA + malonyl-[ACP] + H(+) = (4S)-4-methyl-3-oxohexanoyl-[ACP] + CO2 + CoA [RHEA:42276]
Member: 3-oxoacyl-[acyl-carrier-protein] reductase (EC 1.1.1.100). Genes: Sulac_2435 (G8TVH9)
  a (3R)-hydroxyacyl-[ACP] + NADP(+) = a 3-oxoacyl-[ACP] + NADPH + H(+) [RHEA:17397]
Member: beta-ketoacyl-[acyl-carrier-protein] synthase I (EC 2.3.1.41); beta-ketoacyl-[acyl-carrier-protein] synthase II (EC 2.3.1.179). Genes: Sulac_2433 (G8TVH7)
  a fatty acyl-[ACP] + malonyl-[ACP] + H(+) = a 3-oxoacyl-[ACP] + holo-[ACP] + CO2 [RHEA:22836]
  (9Z)-hexadecenoyl-[ACP] + malonyl-[ACP] + H(+) = 3-oxo-(11Z)-octadecenoyl-[ACP] + holo-[ACP] + CO2 [RHEA:55040]
Other members. Genes: acpP (Sulac_2434, G8TVH8)

Pathway: fatty acid biosynthesis (lipid metabolism) in Sulfobacillus acidophilus DSM 10332.
